DTTP biosynthesis in Mycoplasma crocodyli MP145

Class: Pyrimidine metabolism. Proteins placed by automatic annotation (unreviewed entries).

Member: thymidylate synthase (EC 2.1.1.45). Genes: thyA (MCRO_0751, D5E6F6)
  dUMP + (6R)-5,10-methylene-5,6,7,8-tetrahydrofolate = 7,8-dihydrofolate + dTMP [RHEA:12104]
